Vitamin E biosynthesis

Organism: Helianthus annuus
Source: Plant Reactome R-HAN-1119287; GO: vitamin E biosynthetic process (GO:0010189)

Inferred computationally, by protein orthology, from the curated rice pathway; names of forms and residue numbers follow that pathway's proteins.

Parent pathway: Cofactor biosyntheses

Steps, following the curated links (steps without a link are placed after those that make their inputs):

Step 1: Conversion of HPP to HGTA
Reaction: HPP + O2 -> CO2 + HGTA
Takes place in: cytosol
Enzyme or catalyst: Homologues of 4-hydroxylphenyl pyruvate dehydrogenase/glyoxalase family protein, 4-hydroxyphenylpyruvate dioxygenase activity (EC 1.13.11.27)
Where:
  HPP = 3-(4-hydroxyphenyl)pyruvate
  HGTA = homogentisate
  Homologues of 4-hydroxylphenyl pyruvate dehydrogenase/glyoxalase family protein = any of LOC110926910, LOC110904207
Follows, from another pathway: Tyrosine aminotransferase (in tyrosine degradation I)
Next: step 2
Leads on, in another pathway, to: Homogentisate 1,2-dioxygenase (in tyrosine degradation I)

Step 2: Conversion of HGTA to MPBQ
Reaction: HGTA [chloroplast stroma] + phytyl-PP [chloroplast stroma] -> 2-methyl-6-phytyl-1,4-benzoquinone [chloroplast stroma] + CO2 [chloroplast] + PPi [chloroplast]
Enzyme or catalyst: Homologues of HPT1 [chloroplast inner membrane], homogentisate phytyltransferase activity (EC 2.5.1.115)
Where:
  phytyl-PP = (E)-3,7,11,15-tetramethylhexadec-2-en-1-yl diphosphate
  2-methyl-6-phytyl-1,4-benzoquinone = (R,R)-2-methyl-6-phytylhydroquinone
  Homologues of HPT1 = any of LOC110875595, LOC110877485
Next: step 3

Step 3: Conversion of MPBQ to DMPBQ
Reaction: 2-methyl-6-phytyl-1,4-benzoquinone + AdoMet -> 2,3-dimethyl-6-phytyl-1,4-benzoquinone + AdoHcy
Takes place in: chloroplast stroma
Enzyme or catalyst: Homologues of MPBQ methyltransferase [chloroplast inner membrane], methyltransferase activity (EC 2.1.1)
Where:
  AdoMet = S-adenosyl-L-methionine zwitterion
  2,3-dimethyl-6-phytyl-1,4-benzoquinone = (R,R)-2,3-dimethyl-6-phytylhydroquinone
  AdoHcy = S-adenosyl-L-homocysteine zwitterion
  Homologues of MPBQ methyltransferase = any of LOC110865372, LOC110937001

Step 4: Conversion of gamma-tocopherol to alpha-tocopherol
Reaction: AdoMet + gamma-tocopherol -> AdoHcy + alpha-tocopherol
Takes place in: chloroplast stroma
Where:
  alpha-tocopherol = (R,R,R)-alpha-tocopherol

Step 5: Conversion of delta-tocopherol to beta-tocopherol
Reaction: delta-tocopherol + AdoMet -> beta-tocopherol + AdoHcy
Takes place in: chloroplast stroma
Enzyme or catalyst: Homologues of delta-tocopherol methyltransferase, tocopherol C-methyltransferase activity (EC 2.1.1.95)
Where:
  Homologues of delta-tocopherol methyltransferase = any of LOC110872346, LOC110872347, LOC110890669

Participating genes (9): LOC110865372, LOC110872346, LOC110872347, LOC110875595, LOC110877485, LOC110890669, LOC110904207, LOC110926910, LOC110937001